Organism: Oryza glaberrima
Source: PlantRegMap (part 8 of 11)

Genes with the motif in their promoter, continued:
ORGLA05G0206100, ORGLA05G0206200, ORGLA05G0206500, ORGLA05G0206600, ORGLA05G0206700, ORGLA05G0207000, ORGLA05G0207100, ORGLA05G0207200, ORGLA05G0207300, ORGLA05G0208000, ORGLA05G0208400, ORGLA05G0208500, ORGLA05G0208700, ORGLA05G0209200, ORGLA05G0209600, ORGLA05G0209900, ORGLA05G0210000, ORGLA05G0210200, ORGLA05G0210300, ORGLA05G0210500, ORGLA05G0210900, ORGLA05G0211200, ORGLA05G0211300, ORGLA05G0211400, ORGLA05G0212000,
ORGLA05G0212100, ORGLA05G0212200, ORGLA05G0212500, ORGLA05G0212600, ORGLA05G0212700, ORGLA05G0212900, ORGLA05G0213000, ORGLA05G0213100, ORGLA05G0213400, ORGLA05G0213500, ORGLA05G0213600, ORGLA05G0213700, ORGLA05G0214000, ORGLA05G0214300, ORGLA05G0214400, ORGLA05G0214600, ORGLA05G0214700, ORGLA05G0214800, ORGLA05G0214900, ORGLA05G0215400, ORGLA05G0215700, ORGLA05G0215800, ORGLA05G0216100, ORGLA05G0216400, ORGLA05G0216500,
ORGLA05G0216600, ORGLA05G0216800, ORGLA05G0217000, ORGLA05G0217300, ORGLA05G0217500, ORGLA05G0217900, ORGLA05G0218100, ORGLA05G0218200, ORGLA05G0218300, ORGLA05G0218500, ORGLA05G0218600, ORGLA05G0218700, ORGLA05G0218900, ORGLA05G0219100, ORGLA05G0219300, ORGLA05G0219500, ORGLA05G0219700, ORGLA05G0219900, ORGLA05G0220000, ORGLA05G0220300, ORGLA05G0220500, ORGLA05G0220700, ORGLA05G0221000, ORGLA05G0221200, ORGLA05G0221700,
ORGLA05G0221900, ORGLA05G0222500, ORGLA05G0222700, ORGLA05G0222900, ORGLA05G0223000, ORGLA05G0223100, ORGLA05G0223300, ORGLA05G0223400, ORGLA05G0224100, ORGLA05G0224200, ORGLA05G0224400, ORGLA05G0224500, ORGLA05G0224700, ORGLA05G0224900, ORGLA05G0225000, ORGLA05G0225100, ORGLA05G0225300, ORGLA05G0225400, ORGLA05G0225500, ORGLA05G0225600, ORGLA05G0225700, ORGLA05G0225800, ORGLA05G0225900, ORGLA05G0226100, ORGLA05G0226200,
ORGLA05G0226300, ORGLA05G0226400, ORGLA05G0226500, ORGLA05G0226600, ORGLA05G0226700, ORGLA05G0226900, ORGLA05G0227000, ORGLA05G0227100, ORGLA05G0227200, ORGLA05G0227400, ORGLA05G0228000, ORGLA05G0228100, ORGLA05G0228300, ORGLA05G0228800, ORGLA05G0229000, ORGLA05G0229200, ORGLA05G0229300, ORGLA05G0229900, ORGLA05G0230300, ORGLA05G0230400, ORGLA05G0230500, ORGLA05G0230600, ORGLA05G0230700, ORGLA05G0231000, ORGLA05G0232500,
ORGLA05G0232600, ORGLA05G0232700, ORGLA05G0232900, ORGLA05G0233000, ORGLA05G0233200, ORGLA05G0233300, ORGLA05G0233400, ORGLA05G0233900, ORGLA05G0234100, ORGLA05G0234400, ORGLA05G0234600, ORGLA05G0234800, ORGLA05G0235400, ORGLA05G0235600, ORGLA05G0235700, ORGLA05G0235900, ORGLA05G0236000, ORGLA05G0236300, ORGLA05G0237100, ORGLA05G0237200, ORGLA05G0237400, ORGLA05G0238000, ORGLA05G0238200, ORGLA05G0238300, ORGLA05G0238900,
ORGLA05G0239100, ORGLA05G0239400, ORGLA05G0239500, ORGLA05G0239700, ORGLA05G0240200, ORGLA05G0240300, ORGLA05G0240800, ORGLA05G0241200, ORGLA05G0241300, ORGLA05G0241500, ORGLA05G0242700, ORGLA05G0242800, ORGLA05G0243000, ORGLA05G0243200, ORGLA05G0243300, ORGLA05G0243500, ORGLA05G0243600, ORGLA05G0243900, ORGLA05G0244100, ORGLA05G0244300, ORGLA05G0244900, ORGLA05G0245000, ORGLA05G0245100, ORGLA05G0245400, ORGLA05G0245600,
ORGLA05G0245800, ORGLA05G0247400, ORGLA05G0247700, ORGLA05G0247800, ORGLA05G0248300, ORGLA05G0248400, ORGLA06G0000100, ORGLA06G0000200, ORGLA06G0000600, ORGLA06G0001100, ORGLA06G0001300, ORGLA06G0001500, ORGLA06G0001800, ORGLA06G0002100, ORGLA06G0003100, ORGLA06G0003400, ORGLA06G0004300, ORGLA06G0004800, ORGLA06G0004900, ORGLA06G0005000, ORGLA06G0005300, ORGLA06G0005500, ORGLA06G0006000, ORGLA06G0006100, ORGLA06G0006400,
ORGLA06G0006600, ORGLA06G0006700, ORGLA06G0006800, ORGLA06G0007000, ORGLA06G0007100, ORGLA06G0007300, ORGLA06G0008100, ORGLA06G0008200, ORGLA06G0008500, ORGLA06G0008600, ORGLA06G0009200, ORGLA06G0009400, ORGLA06G0009500, ORGLA06G0009700, ORGLA06G0010200, ORGLA06G0010500, ORGLA06G0010600, ORGLA06G0010900, ORGLA06G0011000, ORGLA06G0011100, ORGLA06G0011400, ORGLA06G0012100, ORGLA06G0012200, ORGLA06G0013000, ORGLA06G0013100,
ORGLA06G0013400, ORGLA06G0013600, ORGLA06G0013700, ORGLA06G0014400, ORGLA06G0014700, ORGLA06G0014800, ORGLA06G0015000, ORGLA06G0015200, ORGLA06G0015800, ORGLA06G0016000, ORGLA06G0016200, ORGLA06G0016300, ORGLA06G0016400, ORGLA06G0016700, ORGLA06G0016900, ORGLA06G0017000, ORGLA06G0017300, ORGLA06G0017400, ORGLA06G0017500, ORGLA06G0017900, ORGLA06G0018000, ORGLA06G0018400, ORGLA06G0018700, ORGLA06G0019200, ORGLA06G0019400,
ORGLA06G0019800, ORGLA06G0020000, ORGLA06G0020100, ORGLA06G0020400, ORGLA06G0020900, ORGLA06G0021100, ORGLA06G0021400, ORGLA06G0021900, ORGLA06G0022100, ORGLA06G0022300, ORGLA06G0022400, ORGLA06G0022500, ORGLA06G0022900, ORGLA06G0023200, ORGLA06G0023500, ORGLA06G0023600, ORGLA06G0023900, ORGLA06G0024000, ORGLA06G0024300, ORGLA06G0024400, ORGLA06G0024500, ORGLA06G0024600, ORGLA06G0024700, ORGLA06G0024800, ORGLA06G0024900,
ORGLA06G0025400, ORGLA06G0025700, ORGLA06G0026000, ORGLA06G0026100, ORGLA06G0026600, ORGLA06G0026900, ORGLA06G0027400, ORGLA06G0027500, ORGLA06G0027600, ORGLA06G0028100, ORGLA06G0028400, ORGLA06G0028800, ORGLA06G0028900, ORGLA06G0029400, ORGLA06G0029700, ORGLA06G0029900, ORGLA06G0031300, ORGLA06G0031400, ORGLA06G0031600, ORGLA06G0032400, ORGLA06G0032500, ORGLA06G0032800, ORGLA06G0033100, ORGLA06G0033700, ORGLA06G0033800,
ORGLA06G0033900, ORGLA06G0034100, ORGLA06G0034200, ORGLA06G0034400, ORGLA06G0034500, ORGLA06G0034700, ORGLA06G0034800, ORGLA06G0035000, ORGLA06G0035100, ORGLA06G0035200, ORGLA06G0035300, ORGLA06G0035600, ORGLA06G0036300, ORGLA06G0036400, ORGLA06G0036700, ORGLA06G0036800, ORGLA06G0036900, ORGLA06G0037000, ORGLA06G0037100, ORGLA06G0037200, ORGLA06G0037300, ORGLA06G0037500, ORGLA06G0037700, ORGLA06G0038100, ORGLA06G0038400,
ORGLA06G0038900, ORGLA06G0039000, ORGLA06G0039600, ORGLA06G0039900, ORGLA06G0040000, ORGLA06G0040400, ORGLA06G0040600, ORGLA06G0040700, ORGLA06G0040900, ORGLA06G0041000, ORGLA06G0041100, ORGLA06G0041300, ORGLA06G0041500, ORGLA06G0041600, ORGLA06G0041700, ORGLA06G0041800, ORGLA06G0042000, ORGLA06G0042100, ORGLA06G0042200, ORGLA06G0042400, ORGLA06G0042600, ORGLA06G0042700, ORGLA06G0042800, ORGLA06G0043500, ORGLA06G0043600,
ORGLA06G0043700, ORGLA06G0043800, ORGLA06G0044000, ORGLA06G0044100, ORGLA06G0044200, ORGLA06G0044400, ORGLA06G0044700, ORGLA06G0044800, ORGLA06G0045100, ORGLA06G0045300, ORGLA06G0045600, ORGLA06G0045700, ORGLA06G0045800, ORGLA06G0045900, ORGLA06G0046100, ORGLA06G0046700, ORGLA06G0046800, ORGLA06G0046900, ORGLA06G0047000, ORGLA06G0047300, ORGLA06G0047500, ORGLA06G0047600, ORGLA06G0048200, ORGLA06G0048400, ORGLA06G0048500,
ORGLA06G0048600, ORGLA06G0048700, ORGLA06G0049000, ORGLA06G0049200, ORGLA06G0049300, ORGLA06G0049400, ORGLA06G0049600, ORGLA06G0049700, ORGLA06G0050200, ORGLA06G0050300, ORGLA06G0050500, ORGLA06G0050800, ORGLA06G0050900, ORGLA06G0051000, ORGLA06G0051400, ORGLA06G0051600, ORGLA06G0051700, ORGLA06G0051800, ORGLA06G0051900, ORGLA06G0052000, ORGLA06G0052200, ORGLA06G0052300, ORGLA06G0052400, ORGLA06G0052500, ORGLA06G0052600,
ORGLA06G0053400, ORGLA06G0053700, ORGLA06G0053900, ORGLA06G0054600, ORGLA06G0054800, ORGLA06G0055000, ORGLA06G0055100, ORGLA06G0055400, ORGLA06G0055500, ORGLA06G0055600, ORGLA06G0056000, ORGLA06G0056100, ORGLA06G0056300, ORGLA06G0056600, ORGLA06G0056800, ORGLA06G0056900, ORGLA06G0057500, ORGLA06G0057700, ORGLA06G0057800, ORGLA06G0057900, ORGLA06G0058000, ORGLA06G0058200, ORGLA06G0058400, ORGLA06G0058600, ORGLA06G0058700,
ORGLA06G0058800, ORGLA06G0059700, ORGLA06G0059800, ORGLA06G0060200, ORGLA06G0060300, ORGLA06G0060500, ORGLA06G0060700, ORGLA06G0061200, ORGLA06G0061300, ORGLA06G0061600, ORGLA06G0061800, ORGLA06G0062000, ORGLA06G0062100, ORGLA06G0062200, ORGLA06G0062300, ORGLA06G0062400, ORGLA06G0062500, ORGLA06G0063000, ORGLA06G0063200, ORGLA06G0063600, ORGLA06G0064100, ORGLA06G0064600, ORGLA06G0064700, ORGLA06G0064800, ORGLA06G0064900,
ORGLA06G0065000, ORGLA06G0065300, ORGLA06G0065400, ORGLA06G0066100, ORGLA06G0066400, ORGLA06G0066600, ORGLA06G0067300, ORGLA06G0067400, ORGLA06G0067500, ORGLA06G0067700, ORGLA06G0067800, ORGLA06G0067900, ORGLA06G0068100, ORGLA06G0068200, ORGLA06G0068300, ORGLA06G0068700, ORGLA06G0068800, ORGLA06G0068900, ORGLA06G0069100, ORGLA06G0069800, ORGLA06G0070100, ORGLA06G0070200, ORGLA06G0070300, ORGLA06G0070500, ORGLA06G0070600,
ORGLA06G0070700, ORGLA06G0071000, ORGLA06G0071200, ORGLA06G0071300, ORGLA06G0071400, ORGLA06G0071500, ORGLA06G0071800, ORGLA06G0072100, ORGLA06G0072500, ORGLA06G0072600, ORGLA06G0072700, ORGLA06G0073100, ORGLA06G0073200, ORGLA06G0073300, ORGLA06G0073400, ORGLA06G0073500, ORGLA06G0074000, ORGLA06G0074500, ORGLA06G0074600, ORGLA06G0074800, ORGLA06G0075000, ORGLA06G0075100, ORGLA06G0075200, ORGLA06G0075400, ORGLA06G0075500,
ORGLA06G0075600, ORGLA06G0075700, ORGLA06G0075800, ORGLA06G0075900, ORGLA06G0076200, ORGLA06G0076300, ORGLA06G0076400, ORGLA06G0076500, ORGLA06G0076700, ORGLA06G0077000, ORGLA06G0077400, ORGLA06G0077500, ORGLA06G0077700, ORGLA06G0077800, ORGLA06G0078000, ORGLA06G0078300, ORGLA06G0078600, ORGLA06G0078800, ORGLA06G0079100, ORGLA06G0079600, ORGLA06G0079700, ORGLA06G0079900, ORGLA06G0080500, ORGLA06G0080600, ORGLA06G0081100,
ORGLA06G0081700, ORGLA06G0081800, ORGLA06G0082200, ORGLA06G0082700, ORGLA06G0082900, ORGLA06G0083100, ORGLA06G0083200, ORGLA06G0083300, ORGLA06G0083500, ORGLA06G0083700, ORGLA06G0083800, ORGLA06G0084000, ORGLA06G0084100, ORGLA06G0084600, ORGLA06G0084700, ORGLA06G0085000, ORGLA06G0085300, ORGLA06G0085400, ORGLA06G0085500, ORGLA06G0085700, ORGLA06G0085900, ORGLA06G0086800, ORGLA06G0086900, ORGLA06G0087100, ORGLA06G0087300,
ORGLA06G0087400, ORGLA06G0087500, ORGLA06G0087600, ORGLA06G0087700, ORGLA06G0087800, ORGLA06G0087900, ORGLA06G0088100, ORGLA06G0088200, ORGLA06G0088300, ORGLA06G0088400, ORGLA06G0088500, ORGLA06G0088800, ORGLA06G0088900, ORGLA06G0089100, ORGLA06G0089200, ORGLA06G0089300, ORGLA06G0089700, ORGLA06G0089800, ORGLA06G0089900, ORGLA06G0090000, ORGLA06G0090200, ORGLA06G0090300, ORGLA06G0090400, ORGLA06G0090500, ORGLA06G0090600,
ORGLA06G0090800, ORGLA06G0090900, ORGLA06G0091000, ORGLA06G0091300, ORGLA06G0091400, ORGLA06G0091500, ORGLA06G0091600, ORGLA06G0091900, ORGLA06G0092400, ORGLA06G0092500, ORGLA06G0092600, ORGLA06G0092700, ORGLA06G0093000, ORGLA06G0093100, ORGLA06G0093600, ORGLA06G0093800, ORGLA06G0093900, ORGLA06G0094000, ORGLA06G0094300, ORGLA06G0094700, ORGLA06G0094900, ORGLA06G0095100, ORGLA06G0095200, ORGLA06G0095300, ORGLA06G0095600,
ORGLA06G0095900, ORGLA06G0096100, ORGLA06G0096200, ORGLA06G0096400, ORGLA06G0096800, ORGLA06G0097800, ORGLA06G0098300, ORGLA06G0098800, ORGLA06G0098900, ORGLA06G0099000, ORGLA06G0099300, ORGLA06G0099400, ORGLA06G0099600, ORGLA06G0099700, ORGLA06G0099800, ORGLA06G0100600, ORGLA06G0100800, ORGLA06G0101200, ORGLA06G0101500, ORGLA06G0101600, ORGLA06G0101900, ORGLA06G0102100, ORGLA06G0102200, ORGLA06G0102500, ORGLA06G0102600,
ORGLA06G0102800, ORGLA06G0102900, ORGLA06G0103000, ORGLA06G0103100, ORGLA06G0103200, ORGLA06G0103700, ORGLA06G0103800, ORGLA06G0104300, ORGLA06G0104400, ORGLA06G0104700, ORGLA06G0104800, ORGLA06G0105600, ORGLA06G0105700, ORGLA06G0106000, ORGLA06G0107100, ORGLA06G0107200, ORGLA06G0107800, ORGLA06G0107900, ORGLA06G0108000, ORGLA06G0108100, ORGLA06G0108200, ORGLA06G0108400, ORGLA06G0109100, ORGLA06G0109300, ORGLA06G0109400,
ORGLA06G0109500, ORGLA06G0109800, ORGLA06G0109900, ORGLA06G0110100, ORGLA06G0110400, ORGLA06G0110500, ORGLA06G0110800, ORGLA06G0111200, ORGLA06G0111300, ORGLA06G0111400, ORGLA06G0111600, ORGLA06G0111900, ORGLA06G0112200, ORGLA06G0112300, ORGLA06G0112500, ORGLA06G0112900, ORGLA06G0113600, ORGLA06G0114200, ORGLA06G0115200, ORGLA06G0115400, ORGLA06G0115500, ORGLA06G0116200, ORGLA06G0116300, ORGLA06G0116400, ORGLA06G0116800,
ORGLA06G0117000, ORGLA06G0117200, ORGLA06G0117500, ORGLA06G0117600, ORGLA06G0117800, ORGLA06G0117900, ORGLA06G0118000, ORGLA06G0118200, ORGLA06G0118300, ORGLA06G0118400, ORGLA06G0118600, ORGLA06G0118800, ORGLA06G0118900, ORGLA06G0119300, ORGLA06G0120100, ORGLA06G0120200, ORGLA06G0120400, ORGLA06G0120500, ORGLA06G0121000, ORGLA06G0121800, ORGLA06G0122000, ORGLA06G0122100, ORGLA06G0122200, ORGLA06G0122400, ORGLA06G0122500,
ORGLA06G0122600, ORGLA06G0123300, ORGLA06G0123500, ORGLA06G0123700, ORGLA06G0124600, ORGLA06G0124900, ORGLA06G0125000, ORGLA06G0125400, ORGLA06G0126100, ORGLA06G0127200, ORGLA06G0127400, ORGLA06G0127600, ORGLA06G0127700, ORGLA06G0128000, ORGLA06G0128300, ORGLA06G0128400, ORGLA06G0128800, ORGLA06G0129000, ORGLA06G0129100, ORGLA06G0129700, ORGLA06G0130000, ORGLA06G0130500, ORGLA06G0130600, ORGLA06G0131000, ORGLA06G0131100,
ORGLA06G0131300, ORGLA06G0131400, ORGLA06G0131600, ORGLA06G0131700, ORGLA06G0131900, ORGLA06G0132500, ORGLA06G0132800, ORGLA06G0133000, ORGLA06G0133200, ORGLA06G0133400, ORGLA06G0133700, ORGLA06G0134000, ORGLA06G0134200, ORGLA06G0134500, ORGLA06G0134700, ORGLA06G0134800, ORGLA06G0134900, ORGLA06G0135300, ORGLA06G0135400, ORGLA06G0135600, ORGLA06G0135800, ORGLA06G0135900, ORGLA06G0136100, ORGLA06G0136700, ORGLA06G0136800,
ORGLA06G0137100, ORGLA06G0137400, ORGLA06G0138300, ORGLA06G0138900, ORGLA06G0139200, ORGLA06G0139400, ORGLA06G0139600, ORGLA06G0139700, ORGLA06G0140000, ORGLA06G0140400, ORGLA06G0140700, ORGLA06G0140800, ORGLA06G0140900, ORGLA06G0142000, ORGLA06G0142200, ORGLA06G0142600, ORGLA06G0142900, ORGLA06G0143000, ORGLA06G0143100, ORGLA06G0143400, ORGLA06G0143500, ORGLA06G0144200, ORGLA06G0144500, ORGLA06G0144800, ORGLA06G0145200,
ORGLA06G0145300, ORGLA06G0145500, ORGLA06G0145700, ORGLA06G0146000, ORGLA06G0146300, ORGLA06G0147000, ORGLA06G0147100, ORGLA06G0147400, ORGLA06G0147500, ORGLA06G0148200, ORGLA06G0148700, ORGLA06G0148900, ORGLA06G0149000, ORGLA06G0149100, ORGLA06G0149800, ORGLA06G0150400, ORGLA06G0150700, ORGLA06G0150800, ORGLA06G0151200, ORGLA06G0151700, ORGLA06G0152100, ORGLA06G0152200, ORGLA06G0152300, ORGLA06G0152400, ORGLA06G0152500,
ORGLA06G0152700, ORGLA06G0152800, ORGLA06G0153000, ORGLA06G0153500, ORGLA06G0153600, ORGLA06G0154300, ORGLA06G0154400, ORGLA06G0154700, ORGLA06G0154800, ORGLA06G0155500, ORGLA06G0155600, ORGLA06G0155700, ORGLA06G0155800, ORGLA06G0156200, ORGLA06G0156300, ORGLA06G0156400, ORGLA06G0156600, ORGLA06G0156700, ORGLA06G0157200, ORGLA06G0157300, ORGLA06G0157400, ORGLA06G0157500, ORGLA06G0157800, ORGLA06G0158000, ORGLA06G0158500,
ORGLA06G0158600, ORGLA06G0159000, ORGLA06G0159500, ORGLA06G0160700, ORGLA06G0161700, ORGLA06G0161800, ORGLA06G0161900, ORGLA06G0162400, ORGLA06G0163300, ORGLA06G0163400, ORGLA06G0163500, ORGLA06G0163700, ORGLA06G0163800, ORGLA06G0164300, ORGLA06G0164600, ORGLA06G0164800, ORGLA06G0165000, ORGLA06G0165300, ORGLA06G0165500, ORGLA06G0165600, ORGLA06G0165800, ORGLA06G0165900, ORGLA06G0166100, ORGLA06G0166300, ORGLA06G0166400,
ORGLA06G0166700, ORGLA06G0166800, ORGLA06G0166900, ORGLA06G0167000, ORGLA06G0167400, ORGLA06G0167600, ORGLA06G0167700, ORGLA06G0167800, ORGLA06G0168300, ORGLA06G0168400, ORGLA06G0168500, ORGLA06G0168600, ORGLA06G0169200, ORGLA06G0169300, ORGLA06G0169500, ORGLA06G0169700, ORGLA06G0169800, ORGLA06G0170000, ORGLA06G0170100, ORGLA06G0170200, ORGLA06G0170300, ORGLA06G0171700, ORGLA06G0171900, ORGLA06G0172000, ORGLA06G0172100,
ORGLA06G0172200, ORGLA06G0172500, ORGLA06G0172700, ORGLA06G0172800, ORGLA06G0174100, ORGLA06G0174200, ORGLA06G0174400, ORGLA06G0174500, ORGLA06G0174600, ORGLA06G0175000, ORGLA06G0175100, ORGLA06G0175200, ORGLA06G0175600, ORGLA06G0175700, ORGLA06G0175800, ORGLA06G0175900, ORGLA06G0176000, ORGLA06G0176100, ORGLA06G0176300, ORGLA06G0176400, ORGLA06G0176700, ORGLA06G0176900, ORGLA06G0177100, ORGLA06G0177200, ORGLA06G0177300,
ORGLA06G0177400, ORGLA06G0177500, ORGLA06G0177700, ORGLA06G0177900, ORGLA06G0178000, ORGLA06G0178100, ORGLA06G0179000, ORGLA06G0179100, ORGLA06G0179500, ORGLA06G0179700, ORGLA06G0179900, ORGLA06G0180200, ORGLA06G0180300, ORGLA06G0180600, ORGLA06G0180900, ORGLA06G0181200, ORGLA06G0181400, ORGLA06G0181700, ORGLA06G0181800, ORGLA06G0182000, ORGLA06G0182200, ORGLA06G0182300, ORGLA06G0182400, ORGLA06G0182500, ORGLA06G0182600,
ORGLA06G0182900, ORGLA06G0183300, ORGLA06G0183400, ORGLA06G0183500, ORGLA06G0183600, ORGLA06G0183700, ORGLA06G0183800, ORGLA06G0183900, ORGLA06G0184100, ORGLA06G0184300, ORGLA06G0184600, ORGLA06G0184800, ORGLA06G0185100, ORGLA06G0185200, ORGLA06G0185700, ORGLA06G0185900, ORGLA06G0186100, ORGLA06G0186600, ORGLA06G0187000, ORGLA06G0187100, ORGLA06G0187400, ORGLA06G0187700, ORGLA06G0187800, ORGLA06G0188300, ORGLA06G0188600,
ORGLA06G0188700, ORGLA06G0189000, ORGLA06G0189600, ORGLA06G0189800, ORGLA06G0189900, ORGLA06G0190100, ORGLA06G0190300, ORGLA06G0190700, ORGLA06G0190900, ORGLA06G0191400, ORGLA06G0191600, ORGLA06G0191700, ORGLA06G0191900, ORGLA06G0192000, ORGLA06G0192200, ORGLA06G0192300, ORGLA06G0192400, ORGLA06G0192500, ORGLA06G0192600, ORGLA06G0193100, ORGLA06G0193200, ORGLA06G0193400, ORGLA06G0193500, ORGLA06G0194300, ORGLA06G0195100,
ORGLA06G0195200, ORGLA06G0195300, ORGLA06G0195400, ORGLA06G0195600, ORGLA06G0195700, ORGLA06G0195900, ORGLA06G0196100, ORGLA06G0196300, ORGLA06G0196500, ORGLA06G0196600, ORGLA06G0197000, ORGLA06G0197300, ORGLA06G0197400, ORGLA06G0197500, ORGLA06G0197800, ORGLA06G0198000, ORGLA06G0198100, ORGLA06G0198200, ORGLA06G0198700, ORGLA06G0199400, ORGLA06G0199500, ORGLA06G0199600, ORGLA06G0199800, ORGLA06G0199900, ORGLA06G0200100,
ORGLA06G0200300, ORGLA06G0200400, ORGLA06G0200500, ORGLA06G0200700, ORGLA06G0200900, ORGLA06G0201000, ORGLA06G0201500, ORGLA06G0201600, ORGLA06G0201800, ORGLA06G0201900, ORGLA06G0202100, ORGLA06G0202400, ORGLA06G0202700, ORGLA06G0203700, ORGLA06G0203900, ORGLA06G0204000, ORGLA06G0204300, ORGLA06G0204600, ORGLA06G0204800, ORGLA06G0204900, ORGLA06G0205100, ORGLA06G0205200, ORGLA06G0205400, ORGLA06G0205500, ORGLA06G0207600,
ORGLA06G0207700, ORGLA06G0207900, ORGLA06G0208000, ORGLA06G0208300, ORGLA06G0208700, ORGLA06G0208900, ORGLA06G0209000, ORGLA06G0209400, ORGLA06G0209600, ORGLA06G0209700, ORGLA06G0210300, ORGLA06G0210500, ORGLA06G0210800, ORGLA06G0211000, ORGLA06G0211200, ORGLA06G0211300, ORGLA06G0211700, ORGLA06G0211800, ORGLA06G0212000, ORGLA06G0212100, ORGLA06G0212200, ORGLA06G0212400, ORGLA06G0212500, ORGLA06G0212700, ORGLA06G0212800,
ORGLA06G0212900, ORGLA06G0213100, ORGLA06G0213900, ORGLA06G0214200, ORGLA06G0214500, ORGLA06G0214800, ORGLA06G0214900, ORGLA06G0215300, ORGLA06G0215500, ORGLA06G0215900, ORGLA06G0216500, ORGLA06G0216700, ORGLA06G0216900, ORGLA06G0217100, ORGLA06G0217300, ORGLA06G0217400, ORGLA06G0217500, ORGLA06G0217800, ORGLA06G0218300, ORGLA06G0218600, ORGLA06G0218700, ORGLA06G0219000, ORGLA06G0219700, ORGLA06G0220000, ORGLA06G0220500,
ORGLA06G0220700, ORGLA06G0220800, ORGLA06G0221100, ORGLA06G0221200, ORGLA06G0221300, ORGLA06G0221700, ORGLA06G0221800, ORGLA06G0221900, ORGLA06G0222000, ORGLA06G0222200, ORGLA06G0222500, ORGLA06G0222800, ORGLA06G0222900, ORGLA06G0223000, ORGLA06G0223400, ORGLA06G0223600, ORGLA06G0223700, ORGLA06G0223800, ORGLA06G0223900, ORGLA06G0224200, ORGLA06G0224400, ORGLA06G0225000, ORGLA06G0225200, ORGLA06G0225500, ORGLA06G0225900,
ORGLA06G0226000, ORGLA06G0226200, ORGLA06G0226500, ORGLA06G0226700, ORGLA06G0226900, ORGLA06G0227000, ORGLA06G0227300, ORGLA06G0227400, ORGLA06G0227500, ORGLA06G0227900, ORGLA06G0228000, ORGLA06G0228100, ORGLA06G0228300, ORGLA06G0228400, ORGLA06G0228500, ORGLA06G0228600, ORGLA06G0228700, ORGLA06G0228900, ORGLA06G0229000, ORGLA06G0229100, ORGLA06G0229200, ORGLA06G0229400, ORGLA06G0229500, ORGLA06G0229700, ORGLA06G0230100,
ORGLA06G0230200, ORGLA06G0230300, ORGLA06G0230500, ORGLA06G0230600, ORGLA06G0230700, ORGLA06G0230800, ORGLA06G0231000, ORGLA06G0231100, ORGLA06G0231400, ORGLA06G0231600, ORGLA06G0231700, ORGLA06G0231800, ORGLA06G0232000, ORGLA06G0232100, ORGLA06G0232500, ORGLA06G0232600, ORGLA06G0232900, ORGLA06G0233000, ORGLA06G0233500, ORGLA06G0233600, ORGLA06G0233700, ORGLA06G0233900, ORGLA06G0234000, ORGLA06G0234400, ORGLA06G0234500,
ORGLA06G0234600, ORGLA06G0235100, ORGLA06G0235200, ORGLA06G0235400, ORGLA06G0235500, ORGLA06G0235800, ORGLA06G0236000, ORGLA06G0236100, ORGLA06G0236700, ORGLA06G0237000, ORGLA06G0237300, ORGLA06G0237400, ORGLA06G0237500, ORGLA06G0237700, ORGLA06G0238500, ORGLA06G0238700, ORGLA06G0239100, ORGLA06G0239500, ORGLA06G0239600, ORGLA06G0240700, ORGLA06G0240900, ORGLA06G0241100, ORGLA06G0241500, ORGLA06G0242200, ORGLA06G0242400,
ORGLA06G0242700, ORGLA06G0242800, ORGLA06G0243000, ORGLA06G0243700, ORGLA06G0243800, ORGLA06G0244800, ORGLA06G0245900, ORGLA06G0246300, ORGLA06G0247800, ORGLA06G0248600, ORGLA06G0248700, ORGLA06G0250200, ORGLA06G0250500, ORGLA06G0251700, ORGLA06G0251800, ORGLA06G0252400, ORGLA06G0252900, ORGLA06G0253000, ORGLA06G0253400, ORGLA06G0253700, ORGLA06G0254800, ORGLA06G0254900, ORGLA06G0255000, ORGLA06G0255200, ORGLA06G0255600,
ORGLA06G0255900, ORGLA06G0256200, ORGLA06G0256300, ORGLA06G0257000, ORGLA06G0257400, ORGLA06G0257500, ORGLA06G0257600, ORGLA06G0257800, ORGLA06G0258000, ORGLA06G0258100, ORGLA06G0258500, ORGLA06G0261100, ORGLA06G0264100, ORGLA06G0264700, ORGLA06G0265200, ORGLA06G0265300, ORGLA06G0265400, ORGLA06G0265600, ORGLA06G0265700, ORGLA06G0265800, ORGLA06G0270700, ORGLA06G0272500, ORGLA06G0272700, ORGLA06G0273100, ORGLA06G0273500,
ORGLA06G0274100, ORGLA06G0274500, ORGLA06G0274700, ORGLA06G0274800, ORGLA06G0275900, ORGLA06G0276200, ORGLA06G0276500, ORGLA06G0276600, ORGLA06G0276800, ORGLA06G0277200, ORGLA06G0277300, ORGLA06G0277400, ORGLA06G0277800, ORGLA06G0279000, ORGLA06G0280500, ORGLA06G0280800, ORGLA06G0281300, ORGLA06G0281400, ORGLA06G0281900, ORGLA06G0282300, ORGLA06G0282400, ORGLA06G0284500, ORGLA06G0284800, ORGLA06G0285700, ORGLA06G0285800,
ORGLA06G0285900, ORGLA06G0286300, ORGLA06G0286500, ORGLA06G0286600, ORGLA06G0286800, ORGLA06G0286900, ORGLA06G0287000, ORGLA06G0287100, ORGLA06G0287200, ORGLA06G0287300, ORGLA06G0288000, ORGLA06G0288100, ORGLA06G0288200, ORGLA06G0288800, ORGLA06G0288900, ORGLA06G0289000, ORGLA06G0289300, ORGLA06G0289600, ORGLA06G0289900, ORGLA06G0290000, ORGLA06G0290100, ORGLA06G0290400, ORGLA06G0291300, ORGLA06G0291500, ORGLA06G0291900,
ORGLA06G0292100, ORGLA06G0292200, ORGLA06G0292400, ORGLA06G0292900, ORGLA06G0293000, ORGLA06G0293800, ORGLA06G0294000, ORGLA06G0294200, ORGLA06G0294300, ORGLA06G0294700, ORGLA06G0295100, ORGLA06G0295600, ORGLA06G0296100, ORGLA06G0296600, ORGLA06G0296800, ORGLA06G0297100, ORGLA06G0297300, ORGLA06G0297400, ORGLA06G0297600, ORGLA06G0297800, ORGLA06G0298000, ORGLA06G0298300, ORGLA06G0298400, ORGLA06G0298500, ORGLA06G0298600,
ORGLA06G0300800, ORGLA06G0300900, ORGLA06G0301000, ORGLA06G0302100, ORGLA07G0000100, ORGLA07G0000200, ORGLA07G0001100, ORGLA07G0001200, ORGLA07G0001300, ORGLA07G0002300, ORGLA07G0002400, ORGLA07G0002600, ORGLA07G0003000, ORGLA07G0003100, ORGLA07G0003300, ORGLA07G0003600, ORGLA07G0004300, ORGLA07G0004600, ORGLA07G0004800, ORGLA07G0004900, ORGLA07G0005000, ORGLA07G0005500, ORGLA07G0005600, ORGLA07G0005700, ORGLA07G0005800,
ORGLA07G0006000, ORGLA07G0006200, ORGLA07G0006400, ORGLA07G0006500, ORGLA07G0006600, ORGLA07G0006700, ORGLA07G0007300, ORGLA07G0007400, ORGLA07G0007600, ORGLA07G0007800, ORGLA07G0008200, ORGLA07G0008400, ORGLA07G0009100, ORGLA07G0009300, ORGLA07G0009400, ORGLA07G0009600, ORGLA07G0010600, ORGLA07G0010700, ORGLA07G0011700, ORGLA07G0011800, ORGLA07G0011900, ORGLA07G0012200, ORGLA07G0012900, ORGLA07G0013300, ORGLA07G0014900,
ORGLA07G0015000, ORGLA07G0015100, ORGLA07G0015200, ORGLA07G0015700, ORGLA07G0015800, ORGLA07G0015900, ORGLA07G0016300, ORGLA07G0016400, ORGLA07G0016500, ORGLA07G0016600, ORGLA07G0016800, ORGLA07G0017100, ORGLA07G0017200, ORGLA07G0017700, ORGLA07G0018500, ORGLA07G0019200, ORGLA07G0019500, ORGLA07G0019600, ORGLA07G0019700, ORGLA07G0019900, ORGLA07G0020000, ORGLA07G0020100, ORGLA07G0020400, ORGLA07G0020500, ORGLA07G0020600,
ORGLA07G0020800, ORGLA07G0021000, ORGLA07G0021700, ORGLA07G0021800, ORGLA07G0022300, ORGLA07G0022400, ORGLA07G0023300, ORGLA07G0023400, ORGLA07G0023500, ORGLA07G0024000, ORGLA07G0024300, ORGLA07G0024400, ORGLA07G0024600, ORGLA07G0025300, ORGLA07G0025600, ORGLA07G0025800, ORGLA07G0025900, ORGLA07G0026000, ORGLA07G0027300, ORGLA07G0027900, ORGLA07G0028300, ORGLA07G0028400, ORGLA07G0028500, ORGLA07G0028600, ORGLA07G0028700,
ORGLA07G0028800, ORGLA07G0028900, ORGLA07G0029500, ORGLA07G0029600, ORGLA07G0029700, ORGLA07G0030100, ORGLA07G0030500, ORGLA07G0030700, ORGLA07G0030800, ORGLA07G0031300, ORGLA07G0031500, ORGLA07G0031600, ORGLA07G0031700, ORGLA07G0032000, ORGLA07G0032200, ORGLA07G0032500, ORGLA07G0032600, ORGLA07G0032700, ORGLA07G0032800, ORGLA07G0033000, ORGLA07G0033100, ORGLA07G0033200, ORGLA07G0033300, ORGLA07G0033800, ORGLA07G0034000,
ORGLA07G0034300, ORGLA07G0034500, ORGLA07G0034600, ORGLA07G0034800, ORGLA07G0034900, ORGLA07G0035000, ORGLA07G0035300, ORGLA07G0035400, ORGLA07G0035500, ORGLA07G0035800, ORGLA07G0036000, ORGLA07G0036200, ORGLA07G0036600, ORGLA07G0036700, ORGLA07G0036900, ORGLA07G0037000, ORGLA07G0037200, ORGLA07G0037500, ORGLA07G0037600, ORGLA07G0038000, ORGLA07G0038100, ORGLA07G0038200, ORGLA07G0038500, ORGLA07G0038900, ORGLA07G0039000,
ORGLA07G0039400, ORGLA07G0039600, ORGLA07G0039900, ORGLA07G0040000, ORGLA07G0040100, ORGLA07G0040200, ORGLA07G0040400, ORGLA07G0040800, ORGLA07G0041000, ORGLA07G0041300, ORGLA07G0041400, ORGLA07G0041600, ORGLA07G0041700, ORGLA07G0041900, ORGLA07G0042100, ORGLA07G0042200, ORGLA07G0042300, ORGLA07G0042400, ORGLA07G0042500, ORGLA07G0042600, ORGLA07G0042700, ORGLA07G0042800, ORGLA07G0042900, ORGLA07G0043100, ORGLA07G0043300

Regulon: ORGLA03G0110800 targets
